Organism: Methylobacterium aquaticum. Proteins placed by automatic annotation (unreviewed entries).

Sub-pathway: 5-phospho-alpha-D-ribose 1-diphosphate from D-ribose 5-phosphate (route I)
Step 1 of 1: ribose-phosphate diphosphokinase (EC 2.7.6.1). Genes: prsA (Maq22A_c05445, A0A0C6F7Z3), prs (VP06_10430, A0A0J6SLV7)
  D-ribose 5-phosphate + ATP = 5-phospho-alpha-D-ribose 1-diphosphate + AMP + H(+) [RHEA:15609]

Sub-pathway: 5-phospho-alpha-D-ribose 1-diphosphate from D-ribose 5-phosphate (route II)
Step 3 of 3: ribose 1,5-bisphosphate phosphokinase (EC 2.7.4.23). Genes: Maq22A_c06575 (A0A0C6F8H9), phnN (VP06_06750, A0A0J6SSI1)
  alpha-D-ribose 1,5-bisphosphate + ATP = 5-phospho-alpha-D-ribose 1-diphosphate + ADP [RHEA:20109]

Not placed at a step:
Member: phosphopentomutase (EC 5.4.2.7). Genes: deoB (VP06_14275, A0A0J6SLB4)
  alpha-D-ribose 1-phosphate = D-ribose 5-phosphate [RHEA:18793]
  2-deoxy-alpha-D-ribose 1-phosphate = 2-deoxy-D-ribose 5-phosphate [RHEA:27658]
Member: phosphopentomutase (EC 5.4.2.7). Genes: deoB (Maq22A_c18720, A0A0C6FIG0)
  2-deoxy-alpha-D-ribose 1-phosphate = 2-deoxy-D-ribose 5-phosphate [RHEA:27658]
  alpha-D-ribose 1-phosphate = D-ribose 5-phosphate [RHEA:18793]

Pathway: 5-phospho-alpha-D-ribose 1-diphosphate biosynthesis (metabolic intermediate biosynthesis) in Methylobacterium aquaticum.
